# Protein modification > phosphorylation > TKL protein kinase superfamily > protein kinase (Extensin)

Organism: Brassica oleracea
Source: MapMan bin assignment (PLAZA 5.0)

Genes assigned to this bin (7):
BolC2t07612H, BolC3t16102H, BolC6t37728H, BolC7t40522H, BolC8t51786H, BolC9t54422H, BolC9t57694H

Identifier: 18.4.1.18
Parent bin: Protein modification > phosphorylation > TKL protein kinase superfamily
